Organism: Agromyces hippuratus. Proteins placed by automatic annotation (unreviewed entries).

Member: purine-nucleoside phosphorylase (EC 2.4.2.1). Genes: BJY17_001296 (A0A852WRF2)
  a purine 2'-deoxy-D-ribonucleoside + phosphate = a purine nucleobase + 2-deoxy-alpha-D-ribose 1-phosphate [RHEA:36431]

Pathway: purine nucleoside salvage (purine metabolism) in Agromyces hippuratus.
